Solute transport > carrier-mediated transport > ZIP family > metal cation transporter (ZIP13)
Zostera marina, MapMan bin assignment (PLAZA 5.0)

Identifier: 24.2.11.2
Parent bin: Solute transport > carrier-mediated transport > ZIP family

Genes assigned to this bin (1):
- Zosma02g17330
